Organism: Daucus carota
Source: MapMan bin assignment (PLAZA 5.0)

Multi-functional transporter (2):
DCAR_023666, DCAR_030072

MapMan bin: Phytohormone action > gibberellin > transport
Identifier: 11.6.4
Parent bin: Phytohormone action > gibberellin
Child terms with annotated genes: Phytohormone action > gibberellin > transport > multi-functional transporter (NPF3.1) (2)
